Lipopolysaccharide biosynthesis in Salmonella bongori serovar 66 z41 str SA19983605
Subsystem of AGORA2 Salmonella bongori serovar 66 z41 str SA19983605, a genome-scale metabolic model of Salmonella bongori serovar 66 z41 str SA19983605, version 2.01. It holds 30 reactions and 23 genes.

- D-Arabinose 5-phosphate + H2O + Phosphoenolpyruvate <-> 3-Deoxy-D-manno-octulosonate 8-phosphate + phosphate in the cytosol. 3-deoxy-D-manno-octulosonic-acid 8-phosphate synthease, reversible (EC 2.5.1.55), encoded by LFZ56_RS09710.
- H2O + 3-Deoxy-D-manno-octulosonate 8-phosphate -> 3-Deoxy-D-manno-2-octulosonate + phosphate in the cytosol. 3-deoxy-manno-octulosonate-8-phosphatase (EC 3.1.3.45), encoded by LFZ56_RS02525.
- CTP + 3-Deoxy-D-manno-2-octulosonate -> CMP-3-deoxy-D-manno-octulosonate + Diphosphate in the cytosol. 3-deoxy-manno-octulosonate cytidylyltransferase (EC 2.7.7.38), encoded by LFZ56_RS13890.
- CMP-3-deoxy-D-manno-octulosonate + KDO-lipid IV(A) <-> CMP + H+ + KDO(2)-lipid IV(A) in the cytosol. 3-deoxy-D-manno-octulosonic acid transferase (EC 2.4.99.13), no gene assigned.
- Dodecanoyl-ACP (n-C12:0ACP) + KDO(2)-lipid IV(A) -> acyl carrier protein + KDO(2)-lipid IV(A) with laurate in the cytosol. Endotoxin Synthesis (lauroyl transferase) (EC 2.3.1.-), encoded by LFZ56_RS06625 or LFZ56_RS13025 or LFZ56_RS09165.
- KDO(2)-lipid IV(A) with laurate + Myristoyl-ACP (n-C14:0ACP) -> acyl carrier protein + KDO(2)-lipid (A) in the cytosol. Endotoxin Synthesis (myristoyl transferase) (EC 2.3.1.-), no gene assigned.
- ADP-L-glycero-D-manno-heptose + KDO(2)-lipid (A) -> ADP + H+ + heptosyl-kdo2-lipidA in the cytosol. heptosyltransferase I (LPS core synthesis) (EC 2.4.1.-), encoded by LFZ56_RS00565.
- ADP-L-glycero-D-manno-heptose + heptosyl-kdo2-lipidA -> ADP + H+ + heptosyl-heptosyl-kdo2-lipidA in the cytosol. heptosyltransferase II (LPS core synthesis) (EC 2.4.1.-), encoded by LFZ56_RS00570.
- ATP + heptosyl-heptosyl-kdo2-lipidA -> ADP + H+ + phospho-heptosyl-heptosyl-kdo2-lipidA in the cytosol. LPS heptose kinase I (LPS core synthesis) (EC 2.7.1.166), encoded by LFZ56_RS00520.
- ADP-L-glycero-D-manno-heptose + phospho-heptosyl-heptosyl-kdo2-lipidA -> ADP + H+ + heptosyl-phospho-heptosyl-heptosyl-kdo2-lipidA in the cytosol. heptosyltransferase III (LPS core synthesis) (EC 2.4.1.-), encoded by LFZ56_RS00510.
- ATP + heptosyl-phospho-heptosyl-heptosyl-kdo2-lipidA -> ADP + H+ + phospho-heptosyl-phospho-heptosyl-heptosyl-kdo2-lipidA in the cytosol. LPS heptose kinase II (LPS core synthesis) (EC 2.7.1.167), encoded by LFZ56_RS00545.
- CMP-3-deoxy-D-manno-octulosonate + phospho-heptosyl-phospho-heptosyl-heptosyl-kdo2-lipidA -> CMP + H+ + kdo-phospho-heptosyl-phospho-heptosyl-heptosyl-kdo2-lipidA in the cytosol. 3-deoxy-D-manno-octulosonic acid transferase III (LPS core biosynthesis) (EC 2.4.99.12), encoded by LFZ56_RS00550.
- dTDP-L-rhamnose + kdo-phospho-heptosyl-phospho-heptosyl-heptosyl-kdo2-lipidA -> dTDP + H+ + inner core oligosaccharide lipid A (E coli) in the cytosol. rhamnosyltransferase I (LPS core biosynthesis) (EC 2.4.1.-), no gene assigned.
- inner core oligosaccharide lipid A (E coli) + UDPglucose -> glucosyl-inner core oligosaccharide lipid A + H+ + UDP in the cytosol. glucosyltransferase I (LPS core synthesis) (EC 2.4.1.-), encoded by LFZ56_RS00515.
- glucosyl-inner core oligosaccharide lipid A + UDPglucose -> galactosyl-glucosyl-inner core oligosaccharide lipid A + H+ + UDP in the cytosol. galactosyltransferase I (LPS core synthesis) (EC 2.4.1.-), encoded by LFZ56_RS00530.
- galactosyl-glucosyl-inner core oligosaccharide lipid A + UDPglucose -> glucosyl-galactosyl-glucosyl-inner core oligosaccharide lipid A + H+ + UDP in the cytosol. glucosyltransferase II (LPS core synthesis) (EC 2.4.1.-), no gene assigned.
- glucosyl-galactosyl-glucosyl-inner core oligosaccharide lipid A + UDPglucose -> glucosyl-glucosyl-galactosyl-glucosyl-inner core oligosaccharide lipid A + H+ + UDP in the cytosol. glucosyltransferase III (LPS core synthesis) (EC 2.4.1.-), no gene assigned.
- ADP-L-glycero-D-manno-heptose + glucosyl-glucosyl-galactosyl-glucosyl-inner core oligosaccharide lipid A -> ADP + core oligosaccharide lipid A + H+ in the cytosol. heptosyltransferase IV (LPS core synthesis) (EC 2.4.1.56), encoded by LFZ56_RS09260 or LFZ56_RS00555.
- CMP-3-deoxy-D-manno-octulosonate + 2,3,23-Tetrakis(beta-hydroxymyristoyl)-D-glucosaminyl-1,6-beta-D-glucosamine 1,4-bisphosphate -> CMP + H+ + KDO-lipid IV(A) in the cytosol. 3-deoxy-D-manno-octulosonic acid transferase (EC 2.4.99.12), no gene assigned.
- Sedoheptulose 7-phosphate <-> D-Glycero-D-manno-heptose 7-phosphate in the cytosol. sedoheptulose 7-phosphate isomerase (reversible) (EC 5.3.1.-), no gene assigned.
- ATP + D-Glycero-D-manno-heptose 7-phosphate -> ADP + D-Glycero-D-manno-heptose 1,7-bisphosphate + H+ in the cytosol. D-glycero-D-manno-heptose 7-phosphate kinase (EC 2.7.1.167, 2.7.7.70), no gene assigned.
- D-Glycero-D-manno-heptose 1,7-bisphosphate + H2O -> D-Glycero-D-manno-heptose 1-phosphate + phosphate in the cytosol. D-glycero-D-manno-heptose 1,7-bisphosphate phosphatase (EC 3.1.3.82, 3.1.3.83), encoded by LFZ56_RS17185.
- ATP + D-Glycero-D-manno-heptose 1-phosphate + H+ -> ADP-D-glycero-D-manno-heptose + Diphosphate in the cytosol. D-glycero-D-manno-hepose 1-phosphate adenyltransferase (EC 2.7.1.167, 2.7.7.70), no gene assigned.
- ADP-D-glycero-D-manno-heptose -> ADP-L-glycero-D-manno-heptose in the cytosol. ADP-D-glycero-D-manno-heptose epimerase (EC 5.1.3.20), encoded by LFZ56_RS00575.
- dTDP-4-dehydro-6-deoxy-L-mannose(2-) + H+ + NADPH <-> dTDP-L-rhamnose + NADP+ in the cytosol. dTDP-4-dehydrorhamnose reductase, reversible (EC 1.1.1.133), no gene assigned.
- H2O + UDP-3-O-(3-hydroxytetradecanoyl)-N-acetylglucosamine -> Acetate + UDP-3-O-(3-hydroxytetradecanoyl)-D-glucosamine in the cytosol. UDP-3-O-acetylglucosamine deacetylase (EC 3.5.1.108), encoded by LFZ56_RS17790.
- (R)-3-Hydroxytetradecanoyl-[acyl-carrier protein] + UDP-3-O-(3-hydroxytetradecanoyl)-D-glucosamine -> acyl carrier protein + H+ + UDP-2,3-bis(3-hydroxytetradecanoyl)glucosamine in the cytosol. UDP-3-O-(3-hydroxymyristoyl)glucosamine acyltransferase (EC 2.3.1.191), encoded by LFZ56_RS17295.
- 2,3-Bis(3-hydroxytetradecanoyl)-beta-D-glucosaminyl 1-phosphate + UDP-2,3-bis(3-hydroxytetradecanoyl)glucosamine -> H+ + Lipid A Disaccharide + UDP in the cytosol. Lipid A disaccaride synthase (EC 2.4.1.182), encoded by LFZ56_RS17280.
- ATP + Lipid A Disaccharide -> ADP + H+ + 2,3,23-Tetrakis(beta-hydroxymyristoyl)-D-glucosaminyl-1,6-beta-D-glucosamine 1,4-bisphosphate in the cytosol. Tetraacyldisaccharide 4kinase (EC 2.7.1.130), encoded by LFZ56_RS13905.
- H2O + UDP-2,3-bis(3-hydroxytetradecanoyl)glucosamine -> 2 H+ + 2,3-Bis(3-hydroxytetradecanoyl)-beta-D-glucosaminyl 1-phosphate + UMP in the cytosol. UDP-sugar hydrolase (EC 3.6.1.45), encoded by LFZ56_RS15970.

Genes: LFZ56_RS00575, LFZ56_RS06625, LFZ56_RS13025, LFZ56_RS09165, LFZ56_RS00530, LFZ56_RS00515, LFZ56_RS17185, LFZ56_RS00520, LFZ56_RS00545, LFZ56_RS00565, LFZ56_RS00570, LFZ56_RS00510, LFZ56_RS09260, LFZ56_RS00555, LFZ56_RS13890, LFZ56_RS02525, LFZ56_RS09710, LFZ56_RS17280, LFZ56_RS00550, LFZ56_RS13905, LFZ56_RS17295, LFZ56_RS17790, LFZ56_RS15970